Organism: Duganella sacchari. Proteins placed by automatic annotation (unreviewed entries).

Member: glycerol-3-phosphate dehydrogenase [NAD(P)(+)] (EC 1.1.1.94); glycerol-3-phosphate dehydrogenase (NAD(+)) (EC 1.1.1.8). Genes: gpsA (SAMN05192549_112103, A0A1M7TBM7)
  sn-glycerol 3-phosphate + NAD(+) = dihydroxyacetone phosphate + NADH + H(+) [RHEA:11092]
  sn-glycerol 3-phosphate + NADP(+) = dihydroxyacetone phosphate + NADPH + H(+) [RHEA:11096]

Pathway: glycerophospholipid metabolism (membrane lipid metabolism) in Duganella sacchari.
